# Cell cycle organisation > cytokinesis > phragmoplast disassembly > NACK-PQR signalling pathway > MAPKK-kinase (NPK/ANP)

Organism: Acer truncatum
Source: MapMan bin assignment (PLAZA 5.0)

Genes assigned to this bin (2):
- Atru.chr2.411
- Atru.chr4.2525

Identifier: 13.4.4.1.2
Parent bin: Cell cycle organisation > cytokinesis > phragmoplast disassembly > NACK-PQR signalling pathway
